A KEGG organism pathway
Organism: Thermococcus argininiproducens (Prokaryotes > Archaea > Methanobacteriota > Thermococcus)
The steps and any description are KEGG's general ones. This genome's genes are matched to them by orthology.

[Reaction sequence 1]
(1) 5-(2-Hydroxyethyl)-4-methylthiazole => 4-Methyl-5-(2-phosphooxyethyl)thiazole. ATP + 5-(2-Hydroxyethyl)-4-methylthiazole <=> ADP + 4-Methyl-5-(2-phosphooxyethyl)thiazole (R04448, EC 2.7.1.50). Catalysed by hydroxyethylthiazole kinase: thiM (K1720_05450).
(2) New starting compound: 4-Amino-5-hydroxymethyl-2-methylpyrimidine => 4-Amino-2-methyl-5-(phosphooxymethyl)pyrimidine. ATP + 4-Amino-5-hydroxymethyl-2-methylpyrimidine <=> ADP + 4-Amino-2-methyl-5-(phosphooxymethyl)pyrimidine (R03471, EC 2.7.1.49). Catalysed by hydroxymethylpyrimidine kinase / phosphomethylpyrimidine kinase / thiamine-phosphate diphosphorylase: K1720_05435.
(3) 4-Amino-2-methyl-5-(phosphooxymethyl)pyrimidine => 4-Amino-5-hydroxymethyl-2-methylpyrimidine diphosphate. ATP + 4-Amino-2-methyl-5-(phosphooxymethyl)pyrimidine <=> ADP + 4-Amino-5-hydroxymethyl-2-methylpyrimidine diphosphate (R04509, EC 2.7.4.7). Catalysed by hydroxymethylpyrimidine kinase / phosphomethylpyrimidine kinase / thiamine-phosphate diphosphorylase: K1720_05435.
(4) 4-Amino-5-hydroxymethyl-2-methylpyrimidine diphosphate + 4-Methyl-5-(2-phosphooxyethyl)thiazole => Thiamin monophosphate. 4-Amino-5-hydroxymethyl-2-methylpyrimidine diphosphate + 4-Methyl-5-(2-phosphooxyethyl)thiazole <=> Diphosphate + Thiamin monophosphate (R03223, EC 2.5.1.3). Catalysed by thiamine-phosphate pyrophosphorylase: thiE (K1720_05445); hydroxymethylpyrimidine kinase / phosphomethylpyrimidine kinase / thiamine-phosphate diphosphorylase: K1720_05435.

[Reaction sequence 2 (genes listed for only part of it)]
(1) Sulfur-carrier protein => Adenylyl-[sulfur-carrier protein]. Reaction R07459. No gene is listed for this step.
(2) Adenylyl-[sulfur-carrier protein] => Thiocarboxy-[sulfur-carrier protein]. [Enzyme]-S-sulfanylcysteine + Adenylyl-[sulfur-carrier protein] + Reduced acceptor <=> AMP + Thiocarboxy-[sulfur-carrier protein] + [Enzyme]-cysteine + Acceptor (R07461, EC 2.8.1.4). Catalysed by tRNA uracil 4-sulfurtransferase: thiI (K1720_01450).
(3) New starting compound: L-Tyrosine => Iminoglycine. Reaction R10246. No gene is listed for this step.
(4) 1-Deoxy-D-xylulose 5-phosphate + Iminoglycine + Thiocarboxy-[sulfur-carrier protein] => 2-[(2R,5Z)-2-Carboxy-4-methylthiazol-5(2H)-ylidene]ethyl phosphate. Reaction R10247. No gene is listed for this step.
(5) 2-[(2R,5Z)-2-Carboxy-4-methylthiazol-5(2H)-ylidene]ethyl phosphate => 2-(2-Carboxy-4-methylthiazol-5-yl)ethyl phosphate. Reaction R09977. No gene is listed for this step.
(6) New starting compound: Aminoimidazole ribotide => 4-Amino-2-methyl-5-(phosphooxymethyl)pyrimidine. Aminoimidazole ribotide + S-Adenosyl-L-methionine <=> 4-Amino-2-methyl-5-(phosphooxymethyl)pyrimidine + 5'-Deoxyadenosine + L-Methionine + Formate + CO (R03472, EC 4.1.99.17). Catalysed by phosphomethylpyrimidine synthase: thiC (K1720_03320).
(7) 4-Amino-2-methyl-5-(phosphooxymethyl)pyrimidine => 4-Amino-5-hydroxymethyl-2-methylpyrimidine diphosphate. Reaction R04509 (K1720_05435), as in step 3 of reaction sequence 1.
(8) 4-Amino-5-hydroxymethyl-2-methylpyrimidine diphosphate + 2-(2-Carboxy-4-methylthiazol-5-yl)ethyl phosphate => Thiamin monophosphate. 4-Amino-5-hydroxymethyl-2-methylpyrimidine diphosphate + 2-(2-Carboxy-4-methylthiazol-5-yl)ethyl phosphate <=> Thiamin monophosphate + Diphosphate + CO2 (R10712, EC 2.5.1.3). Catalysed by thiamine-phosphate pyrophosphorylase: thiE; hydroxymethylpyrimidine kinase / phosphomethylpyrimidine kinase / thiamine-phosphate diphosphorylase: K1720_05435.
(9) Thiamin monophosphate => Thiamin diphosphate. ATP + Thiamin monophosphate <=> ADP + Thiamin diphosphate (R00617, EC 2.7.4.16). Catalysed by thiamine-monophosphate kinase: K1720_06020.

[Further reactions]
  Thiamin diphosphate => Thiamin monophosphate. Thiamin diphosphate + H2O <=> Thiamin monophosphate + Orthophosphate (R00615, EC 3.6.1.15). Catalysed by nucleoside-triphosphatase: K1720_10480.
  Thiamin diphosphate => Thiamin triphosphate. Thiamin diphosphate + ADP <=> Thiamin triphosphate + AMP (R11319, EC 2.7.4.3). Catalysed by adenylate kinase: K1720_04690, K1720_07310, K1720_08680.

[Compounds on the reference map, across all species]
NAD+; Pyridoxal phosphate; Pyruvate; Glycine; Thiamin diphosphate; L-Tyrosine; L-Cysteine; D-Glyceraldehyde 3-phosphate; Thiamine; Thiamin monophosphate; 4-Amino-5-hydroxymethyl-2-methylpyrimidine; Thiamine acetic acid; Thiamin triphosphate; Aminoimidazole ribotide; 5-(2-Hydroxyethyl)-4-methylthiazole; 4-Methyl-5-(2-phosphooxyethyl)thiazole; 4-Amino-2-methyl-5-(phosphooxymethyl)pyrimidine; 4-Amino-5-hydroxymethyl-2-methylpyrimidine diphosphate; Thiamine aldehyde; 1-Deoxy-D-xylulose 5-phosphate; Iminoglycine; Sulfur-carrier protein; [Enzyme]-cysteine; [Enzyme]-S-sulfanylcysteine; Adenylyl-[sulfur-carrier protein]; Thiocarboxy-[sulfur-carrier protein]; N-Formyl-4-amino-5-aminomethyl-2-methylpyrimidine; 2-[(2R,5Z)-2-Carboxy-4-methylthiazol-5(2H)-ylidene]ethyl phosphate; 2-(2-Carboxy-4-methylthiazol-5-yl)ethyl phosphate; 4-Amino-5-aminomethyl-2-methylpyrimidine; ADP-5-ethyl-4-methylthiazole-2-carboxylate

The pathway described above: Thiamine metabolism - Thermococcus argininiproducens
KEGG pathway thei00730
Class: Metabolism > Metabolism of cofactors and vitamins

[Modules complete in this genome]
  Thiamine salvage pathway, HMP/HET => TMP (M00899)

[Related pathways]
  Glycolysis / Gluconeogenesis; Purine metabolism; Glycine, serine and threonine metabolism; Cysteine and methionine metabolism; Phenylalanine, tyrosine and tryptophan biosynthesis
